Organism: Nocardia brasiliensis ATCC 700358. Proteins placed by automatic annotation (unreviewed entries).

Sub-pathway: L-homoserine from L-aspartate
Step 1 of 3: aspartate kinase (EC 2.7.2.4). Genes: O3I_001615 (K0ERJ7)
  L-aspartate + ATP = 4-phospho-L-aspartate + ADP [RHEA:23776]
Step 2 of 3: aspartate-semialdehyde dehydrogenase (EC 1.2.1.11). Genes: asd (O3I_001620, K0ELJ8)
  L-aspartate 4-semialdehyde + phosphate + NADP(+) = 4-phospho-L-aspartate + NADPH + H(+) [RHEA:24284]
Step 3 of 3: homoserine dehydrogenase (EC 1.1.1.3). Genes: O3I_006190 (K0EU91)
  L-homoserine + NAD(+) = L-aspartate 4-semialdehyde + NADH + H(+) [RHEA:15757]
  L-homoserine + NADP(+) = L-aspartate 4-semialdehyde + NADPH + H(+) [RHEA:15761]

Sub-pathway: L-methionine from L-homocysteine (MetE route)
Step 1 of 1: 5-methyltetrahydropteroyltriglutamate--homocysteine S-methyltransferase (EC 2.1.1.14). Genes: metE (O3I_031565, K0F3I3)
  5-methyltetrahydropteroyltri-L-glutamate + L-homocysteine = tetrahydropteroyltri-L-glutamate + L-methionine [RHEA:21196]

Sub-pathway: O-acetyl-L-homoserine from L-homoserine
Step 1 of 1: homoserine O-acetyltransferase (EC 2.3.1.31). Genes: metX (O3I_005190, K0ETK4)
  L-homoserine + acetyl-CoA = O-acetyl-L-homoserine + CoA [RHEA:13701]

Not placed at a step:
Other members. Genes: O3I_039160 (K0F7U2)

Pathway: L-methionine biosynthesis via de novo pathway (amino-acid biosynthesis) in Nocardia brasiliensis ATCC 700358.
